Cell junction organization

Organism: Mus musculus
Source: Reactome R-MMU-446728; GO: cell junction assembly (GO:0034329)

Inferred computationally, by protein orthology, from the curated human pathway; names of forms and residue numbers follow that pathway's proteins.

Parent pathway: Cell-Cell communication
Contains the pathways:
- Cell-cell junction organization
- Cell-extracellular matrix interactions
- Type I hemidesmosome assembly

Participating genes (sub-pathways included) (222): 6881, 7999, 9093, Actn1, Adam19, Adam33, Adrm1, Afdn, Amot, Ang, Angptl4, Arhgap32, Arhgef6, Banp, Birc2, Cadm1, Cadm2, Cadm3, Canx, Cbll1, Cd151, Cdc42, Cdh1, Cdh10, Cdh11, Cdh12, Cdh13, Cdh15, Cdh17, Cdh18, Cdh2, Cdh24, Cdh3, Cdh4, Cdh5, Cdh6, Cdh7, Cdh8, Cdh9, Col17a1, Csnk2a1, Csnk2a2, Csnk2b, Ctbp1, Ctbp2, Ctnna1, Ctnnb1, Ctnnd1, Ctsb, Ctsl, Ctss, Dad1, Ddost, Dnm2, Dnttip1, Dock1, Dst, Eed, Elmo1, Eps15, Ezh2, F11r, Farp2, Fblim1, Fermt2, Flna, Flnc, Furin, Fyn, Ganab, H2ab1, H2ab2, H2ab3, H2ac1, H2ac10, H2ac11, H2ac12, H2ac13, H2ac15, H2ac20, H2ac22, H2ac23, H2ac4, H2ac6, H2ac7, H2ac8, H2aj, H2ax, H2az2, H2bc1, H2bc12, H2bc18, H2bc21, H2bc22, H2bc26, H2bc27, H2bc3, H2bc4, H2bc7, H2bc9, H3-3a, H3c1, H3c2, H4c1, Hace1, Hdac1, Hdac2, Hist1h2ap, Hist2h2aa1, Hoxc8, Il6, Il6ra, Il6st, Ilf3, Ilk, Itga6, Itgb1, Itgb4, Jak1, Jak2, Jup, Kdm1a, Kmt5a, Lims1, Lims2, Mdm2, Megf11, Mogs, Mtbp, Nectin1, Nectin2, Nectin3, Nectin4, Nfkb1, Ost4, Ostc, Pard3, Pard6a, Pard6b, Pard6g, Parva, Parvb, Pcsk6, Pcsk7, Pip5k1c, Plec, Pomt1, Pomt2, Prkci, Prkcsh, Psma1, Psma2, Psma3, Psma4, Psma5, Psma6, Psma7, Psmb1, Psmb2, Psmb3, Psmb4, Psmb5, Psmb6, Psmb7, Psmc1, Psmc2, Psmc3, Psmc4, Psmc5, Psmc6, Psmd1, Psmd11, Psmd12, Psmd13, Psmd14, Psmd2, Psmd3, Psmd6, Psmd7, Psmd8, Pvr, Pxn, Rac1, Rack1, Rbbp4, Rbbp7, Rela, Rnf19b, Rpn1, Rpn2, Rps27a, Rsu1, Sdk1, Sdk2, Sec11a, Sec11c, Smarca4, Sp1, Spcs1, Spcs2, Spcs3, Src, Stat3, Stt3a, Suz12, Tesk1, Tiam1, Tle1, Tmem258, Traf7, Twist1, Tyk2, Uba52, Ubb, Ubc, Vasp, Vav2, Vcl, Xiap, Zeb1, Zeb2, Zmym2